Organism: Eragrostis curvula
Source: MapMan bin assignment (PLAZA 5.0)

Genes assigned to this bin (2):
- EJB05_56744
- EJB05_58096

MapMan bin: Phytohormone action > abscisic acid > perception and signalling > perception modulator (ABAR)
Identifier: 11.1.2.6
Parent bin: Phytohormone action > abscisic acid > perception and signalling
